Organism: Bugula neritina. Proteins placed by automatic annotation (unreviewed entries).

Sub-pathway: L-glutamate from L-proline
Step 2 of 2: L-glutamate gamma-semialdehyde dehydrogenase (EC 1.2.1.88). Genes: EB796_017142 (A0A7J7JE48)
  L-glutamate 5-semialdehyde + NAD(+) + H2O = L-glutamate + NADH + 2 H(+) [RHEA:30235]

Pathway: L-proline degradation into L-glutamate (amino-acid degradation) in Bugula neritina.
